One subsystem of EMBL GEMs Verrucosispora sediminis CGMCC 4 3550, a genome-scale metabolic model of Verrucosispora sediminis CGMCC 4 3550: 5 reactions and 10 genes.
The model file names no subsystems; reactions are grouped by the subsystem or pathway that their identifiers have in BiGG, VMH, KEGG or MetaCyc, so a group may be only a fragment of its pathway.

1. Alanine racemase, EC 5.1.1.1
   L-Alanine <-> D-Alanine  (cytosol)
   Genes: WP_093411434.1

2. L-alanine transaminase, EC 2.6.1.2
   2-Oxoglutarate + L-Alanine <-> L-Glutamate + Pyruvate  (cytosol)
   Genes: WP_093408982.1

3. Aspartate transaminase, EC 2.6.1.1
   2-Oxoglutarate + L-Aspartate <-> L-Glutamate + Oxaloacetate  (cytosol)
   Genes: WP_093405573.1 or WP_093406818.1 or WP_093408982.1 or WP_093410768.1

4. Asparagine synthase (glutamine-hydrolysing), EC 6.3.5.4
   L-Aspartate + ATP + L-Glutamine + H2O -> AMP + L-Asparagine + L-Glutamate + H+ + Diphosphate  (cytosol)
   Genes: WP_093402689.1 or WP_093406409.1 or WP_093406786.1 or WP_093407646.1

5. L-aspartate oxidase, EC 1.4.3.2
   L-Aspartate + H2O + O2 -> Hydrogen peroxide + Ammonium + Oxaloacetate  (cytosol)
   Genes: WP_093409832.1

Genes: WP_093411434.1, WP_093408982.1, WP_093402689.1, WP_093406409.1, WP_093406786.1, WP_093407646.1, WP_093409832.1, WP_093405573.1, WP_093406818.1, WP_093410768.1

Subsystem: Alanine and Aspartate Metabolism